Trehalose biosynthesis in Paraburkholderia panacisoli

Class: Glycan biosynthesis. Proteins placed by automatic annotation (unreviewed entries).

Member: alpha,alpha-trehalose-phosphate synthase (UDP-forming) (EC 2.4.1.15). Genes: otsA (FVF58_47250, A0A5B0G565), otsA (FVF58_34300, A0A5B0GPJ5), otsA (FVF58_19250, A0A5B0H5I7), otsA (FVF58_13565, A0A5B0HAE3)
  D-glucose 6-phosphate + UDP-alpha-D-glucose = alpha,alpha-trehalose 6-phosphate + UDP + H(+) [RHEA:18889]
Member: trehalose-phosphatase (EC 3.1.3.12). Genes: otsB (FVF58_34295, A0A5B0GPP5)
  alpha,alpha-trehalose 6-phosphate + H2O = alpha,alpha-trehalose + phosphate [RHEA:23420]
Other members. Genes: treZ (FVF58_14205, A0A5B0H8V0)
